# Cell cycle organisation > cytokinesis > endoplasmic reticulum (ER) reorganisation > ER-associated protein (Reticulon)

Organism: Lotus japonicus
Source: MapMan bin assignment (PLAZA 5.0)

Genes assigned to this bin (13):
Lj3g0004721 Lj3g0011672 Lj4g0007230 Lj2g0024273 Lj6g0010418 Lj5g0005416 Lj4g0019956 Lj2g0022002 Lj6g0019954 LjContig00049g0027395 Lj2g0014406 Lj5g0024721 Lj5g0011100

Identifier: 13.4.5.1
Parent bin: Cell cycle organisation > cytokinesis > endoplasmic reticulum (ER) reorganisation
